RNA degradation in Saccharomyces cerevisiae S288C
Subsystem of ecYeastGEM_batch (ecModels, model), a genome-scale metabolic model of Saccharomyces cerevisiae S288C. It holds 18 reactions and 7 genes.

reaction | equation | compartment | EC | gene rule | PMID
phosphofructokinase (arm) | ATP + D-fructose 6-phosphate → pmet_r_0886 | cytoplasm | - | PFK2 [YMR205C] or (PFK1 [YGR240C] and PFK2 [YMR205C]) | -
phosphofructokinase (No1) | pmet_r_0886 + 7.7809e-07 prot_P16862 → ADP + D-fructose 1,6-bisphosphate + H+ | cytoplasm | - | PFK2 [YMR205C] | -
phosphofructokinase (No2) | pmet_r_0886 + 4.3268e-07 prot_P16862 + 4.3268e-07 prot_P16861 → ADP + D-fructose 1,6-bisphosphate + H+ | cytoplasm | - | PFK1 [YGR240C] and PFK2 [YMR205C] | -
phosphofructokinase (s7p) (arm) | ATP + sedoheptulose 7-phosphate → pmet_r_0887 | cytoplasm | - | PFK2 [YMR205C] or (PFK1 [YGR240C] and PFK2 [YMR205C]) | -
phosphofructokinase (s7p) (No1) | 7.7809e-07 prot_P16862 + pmet_r_0887 → ADP + H+ + sedoheptulose 1,7-bisphosphate | cytoplasm | - | PFK2 [YMR205C] | -
phosphofructokinase (s7p) (No2) | 4.3268e-07 prot_P16862 + 4.3268e-07 prot_P16861 + pmet_r_0887 → ADP + H+ + sedoheptulose 1,7-bisphosphate | cytoplasm | - | PFK1 [YGR240C] and PFK2 [YMR205C] | -
enolase (arm) | 2-phospho-D-glyceric acid → pmet_r_0366 | cytoplasm | - | ERR2 [YPL281C] or ENO1 [YGR254W] or ENO2 [YHR174W] or ERR3 [YMR323W] or ERR1 [YOR393W] | -
enolase (No1) | pmet_r_0366 + 1.2077e-06 prot_P0CX11 → H2O + phosphoenolpyruvate | cytoplasm | - | ERR2 [YPL281C] | -
enolase (reversible) (arm) | H2O + phosphoenolpyruvate → pmet_r_0366_REV | cytoplasm | - | ERR2 [YPL281C] or ENO1 [YGR254W] or ENO2 [YHR174W] or ERR3 [YMR323W] or ERR1 [YOR393W] | -
enolase (reversible) (No1) | 8.1531e-06 prot_P0CX11 + pmet_r_0366_REV → 2-phospho-D-glyceric acid | cytoplasm | - | ERR2 [YPL281C] | -
enolase (reversible) (No2) | 1.20773e-06 prot_P00924 + pmet_r_0366_REV → 2-phospho-D-glyceric acid | cytoplasm | - | ENO1 [YGR254W] | -
enolase (reversible) (No3) | 3.9124e-06 prot_P00925 + pmet_r_0366_REV → 2-phospho-D-glyceric acid | cytoplasm | - | ENO2 [YHR174W] | -
enolase (reversible) (No4) | 8.1531e-06 prot_P42222 + pmet_r_0366_REV → 2-phospho-D-glyceric acid | cytoplasm | - | ERR3 [YMR323W] | -
enolase (reversible) (No5) | 8.1531e-06 prot_P0CX10 + pmet_r_0366_REV → 2-phospho-D-glyceric acid | cytoplasm | - | ERR1 [YOR393W] | -
enolase (No2) | pmet_r_0366 + 1.20773e-06 prot_P00924 → H2O + phosphoenolpyruvate | cytoplasm | - | ENO1 [YGR254W] | -
enolase (No3) | pmet_r_0366 + 3.9124e-06 prot_P00925 → H2O + phosphoenolpyruvate | cytoplasm | - | ENO2 [YHR174W] | -
enolase (No4) | pmet_r_0366 + 1.2077e-06 prot_P42222 → H2O + phosphoenolpyruvate | cytoplasm | - | ERR3 [YMR323W] | -
enolase (No5) | pmet_r_0366 + 1.2077e-06 prot_P0CX10 → H2O + phosphoenolpyruvate | cytoplasm | - | ERR1 [YOR393W] | -

Genes: ERR2, ENO1, ENO2, ERR3, ERR1, PFK2, PFK1